Organism: Zea mays B97
Source: MaizeGDB_E2P2_B97 E2P2 pathway table (computationally predicted pathway/genome database)

Reactions in order:
1. ethanol + NAD+ <=> acetaldehyde + NADH + H+ (EC 1.1.1.1)
   enzyme: alcohol dehydrogenase, encoded by Zm00018ab007170, Zm00018ab007180, Zm00018ab028200, Zm00018ab028220, Zm00018ab028230, Zm00018ab058730, Zm00018ab174260, Zm00018ab192690, Zm00018ab269950

Genes (9): Zm00018ab007170, Zm00018ab007180, Zm00018ab028200, Zm00018ab028220, Zm00018ab028230, Zm00018ab058730, Zm00018ab174260, Zm00018ab192690, Zm00018ab269950

The pathway described above is: acetaldehyde biosynthesis I

Identifier: PWY-6333
Synonyms: anoxic acetaldehyde biosynthesis; flooding related acetaldehyde biosynthesis
Pathway class: Acetaldehyde Biosynthesis
Linked pathways: pyruvate -> glycolysis I (from glucose 6-phosphate)
Evidence in the reference record: experimental
References: PMID 12857811

Summary (from the reference record of this pathway):
Acetaldehyde is one of the products that are released by plants into the atmosphere. This compound is reactive and of immense interest to atmospheric chemists, who are not able to account for large amounts of biogenic acetaldehyde [PMID 19538397]. This pathway describes the biosynthesis of acetaldehyde under flooding conditions. Under these conditions acetaldehyde is primarily emmited from the roots. One source of acetaldehyde is ethanol, which is produced under anoxic conditions. The ethanol is reduced to acetaldehyde by alcohol dehydrogenase enzymes. Another source for acetaldehyde is pyruvate. The roots use glycosis as the main source of ATP under flooding, resulting in pyruvate formation. The pyruvate is decarboxylated by the pyruvate decarboxylase (PDC) to form acetaldehyde. Pyruvic decarboxylase (PDC) is essential for the survival of plants under anaerobic conditions [PMID 8806407]. Sequence comparison of cis-regulating signals of acetaldehyde dehydrogenase (adh) from different species such as Nicotiana tabacum, Pisum sativum and Zea mays showed that a short stretch of the promoter region may be involved in the anaerobic regulation of plant adh genes [PMID 3309331].
